Clusters of the STRING functional association network
Organism: Ustilaginoidea virens

N-Glycan biosynthesis, and UDP-glucosylation: UV8b_8307, UV8b_8312, UV8b_6792, UV8b_7149, UV8b_6036, UV8b_5643, UV8b_5861, UV8b_4324, UV8b_4379, UV8b_3581, UV8b_4316, UV8b_3116, UV8b_3284, UV8b_1187, UV8b_2729, UV8b_2567, UV8b_2568, UV8b_41, UV8b_1377, UV8b_1661, UV8b_194, UV8b_776
Oligosaccharyltransferase complex, and Dolichol-linked oligosaccharide biosynthetic process: UV8b_8307, UV8b_8312, UV8b_6792, UV8b_5643, UV8b_5861, UV8b_4379, UV8b_3581, UV8b_4316, UV8b_3116, UV8b_1187, UV8b_2729, UV8b_1661, UV8b_776
Oligosaccharyltransferase complex: UV8b_8307, UV8b_6792, UV8b_4379, UV8b_4316, UV8b_3116
Mixed, incl. Basic region leucin zipper, and MAPK targets/ Nuclear events mediated by MAP kinases: UV8b_7944, UV8b_7405, UV8b_7400, UV8b_7278, UV8b_7293, UV8b_6356, UV8b_7979, UV8b_7545, UV8b_5734, UV8b_7459, UV8b_7403, UV8b_7292, UV8b_5433, UV8b_6092, UV8b_5913, UV8b_4151, UV8b_4299, UV8b_3646, UV8b_6119, UV8b_5733, UV8b_5491, UV8b_4503, UV8b_3978, UV8b_2312, UV8b_3610, UV8b_3324, UV8b_3434, UV8b_271, UV8b_638, UV8b_87, UV8b_1075, UV8b_554, UV8b_1558, UV8b_740, UV8b_109, UV8b_489, UV8b_641
Mixed, incl. Basic region leucin zipper, and MAPK targets/ Nuclear events mediated by MAP kinases: UV8b_7944, UV8b_7405, UV8b_7400, UV8b_7278, UV8b_7293, UV8b_7979, UV8b_5734, UV8b_7459, UV8b_7403, UV8b_7292, UV8b_5433, UV8b_6092, UV8b_5913, UV8b_4151, UV8b_3646, UV8b_5491, UV8b_4503, UV8b_2312, UV8b_3324, UV8b_3434, UV8b_271, UV8b_638, UV8b_87, UV8b_1075, UV8b_554, UV8b_1558, UV8b_740, UV8b_109, UV8b_489
Dolichol-linked oligosaccharide biosynthetic process: UV8b_5643, UV8b_5861, UV8b_3581, UV8b_1187, UV8b_2729
Glucosidase II complex, and Trehalase: UV8b_6036, UV8b_4324, UV8b_3284, UV8b_41, UV8b_1377, UV8b_194
Mixed, incl. Activation of the AP-1 family of transcription factors, and Regulation of single-species biofilm formation: UV8b_7944, UV8b_7405, UV8b_7293, UV8b_5734, UV8b_7459, UV8b_7292, UV8b_5433, UV8b_4503, UV8b_271, UV8b_87, UV8b_740, UV8b_489
MIR motif, and Golgi cisterna membrane: UV8b_6241, UV8b_7703, UV8b_4471, UV8b_4748, UV8b_3372
Dolichol-phosphate-mannose synthase complex, and Glycosyltransferase 2-like: UV8b_7995, UV8b_7212, UV8b_5281, UV8b_1883, UV8b_2459
Regulation of single-species biofilm formation, and Activation of the AP-1 family of transcription factors: UV8b_7405, UV8b_5734, UV8b_7459, UV8b_271, UV8b_740
Glycosylphosphatidylinositol (GPI)-anchor biosynthesis, and TGS domain: UV8b_8021, UV8b_7840, UV8b_7675, UV8b_7587, UV8b_8197, UV8b_6656, UV8b_6726, UV8b_7532, UV8b_7013, UV8b_5408, UV8b_5205, UV8b_5045, UV8b_6043, UV8b_5625, UV8b_6595, UV8b_5626, UV8b_5419, UV8b_3541, UV8b_3651, UV8b_5027, UV8b_3207, UV8b_2861, UV8b_3629, UV8b_3185, UV8b_3875, UV8b_1693, UV8b_1204, UV8b_1254, UV8b_288, UV8b_289, UV8b_539, UV8b_290
Glycosylphosphatidylinositol (GPI)-anchor biosynthesis: UV8b_8021, UV8b_7840, UV8b_7675, UV8b_7587, UV8b_8197, UV8b_7532, UV8b_7013, UV8b_5408, UV8b_5205, UV8b_6043, UV8b_6595, UV8b_3651, UV8b_3207, UV8b_2861, UV8b_3629, UV8b_3185, UV8b_3875, UV8b_1693, UV8b_1204, UV8b_1254, UV8b_288, UV8b_289, UV8b_539, UV8b_290
Caspase complex, and Mannose-ethanolamine phosphotransferase activity: UV8b_8021, UV8b_7587, UV8b_8197, UV8b_7532, UV8b_7013, UV8b_6595, UV8b_3207, UV8b_2861, UV8b_3875, UV8b_1693, UV8b_1204, UV8b_1254, UV8b_288, UV8b_289, UV8b_290
Caspase complex, and Mannose-ethanolamine phosphotransferase activity: UV8b_8021, UV8b_7587, UV8b_8197, UV8b_7013, UV8b_6595, UV8b_3875, UV8b_1204, UV8b_288, UV8b_289, UV8b_290
Caspase complex: UV8b_8021, UV8b_7587, UV8b_8197, UV8b_6595, UV8b_288
glycosylphosphatidylinositol-N-acetylglucosaminyltransferase (GPI-GnT) complex: UV8b_7840, UV8b_5408, UV8b_5205, UV8b_3185, UV8b_539
alpha-1,4-mannosyltransferase activity, and TGS domain: UV8b_6726, UV8b_5045, UV8b_5625, UV8b_5626, UV8b_3541
Glycosyl hydrolase family 47, and Glycosyltransferase sugar-binding region containing DXD motif: UV8b_5794, UV8b_7747, UV8b_7399, UV8b_4915, UV8b_5540, UV8b_4843, UV8b_4743, UV8b_4518, UV8b_4285, UV8b_3019, UV8b_1219, UV8b_1941
Glycosyl hydrolase family 47: UV8b_5540, UV8b_4843, UV8b_4743, UV8b_4518, UV8b_4285, UV8b_1219
Amino acid transport across the plasma membrane, and Glutathione conjugation: UV8b_8088, UV8b_6984, UV8b_6847, UV8b_6743, UV8b_7059, UV8b_6734, UV8b_6592, UV8b_6207, UV8b_8168, UV8b_8057, UV8b_7478, UV8b_6208, UV8b_5633, UV8b_7520, UV8b_7464, UV8b_5274, UV8b_7465, UV8b_6845, UV8b_6948, UV8b_5225, UV8b_6846, UV8b_6239, UV8b_4871, UV8b_4742, UV8b_5484, UV8b_5549, UV8b_4077, UV8b_3375, UV8b_5087, UV8b_5092, UV8b_4036, UV8b_3702, UV8b_3762, UV8b_3140, UV8b_4336, UV8b_2630, UV8b_4033, UV8b_2057, UV8b_3834, UV8b_2626, UV8b_1682, UV8b_3927, UV8b_1167, UV8b_3715, UV8b_3153, UV8b_2627, UV8b_1375, UV8b_1098, UV8b_2628, UV8b_2463, UV8b_121, UV8b_3119, UV8b_3139, UV8b_1750, UV8b_1104, UV8b_1376, UV8b_1427, UV8b_1320, UV8b_1403, UV8b_274
Amino acid transport across the plasma membrane, and Cellular magnesium ion homeostasis: UV8b_6984, UV8b_6847, UV8b_6743, UV8b_7059, UV8b_6734, UV8b_6592, UV8b_8168, UV8b_7478, UV8b_5633, UV8b_7520, UV8b_7464, UV8b_5274, UV8b_7465, UV8b_6845, UV8b_6948, UV8b_5225, UV8b_6846, UV8b_6239, UV8b_4742, UV8b_5549, UV8b_4077, UV8b_3375, UV8b_5087, UV8b_5092, UV8b_4036, UV8b_3702, UV8b_3762, UV8b_3140, UV8b_4336, UV8b_2630, UV8b_4033, UV8b_2057, UV8b_3834, UV8b_2626, UV8b_1682, UV8b_3927, UV8b_1167, UV8b_3715, UV8b_3153, UV8b_2627, UV8b_1375, UV8b_1098, UV8b_2628, UV8b_2463, UV8b_121, UV8b_3119, UV8b_3139, UV8b_1750, UV8b_1104, UV8b_1376, UV8b_1427, UV8b_1320, UV8b_1403, UV8b_274
Amino acid transport across the plasma membrane, and Cellular magnesium ion homeostasis: UV8b_6984, UV8b_6847, UV8b_6743, UV8b_7059, UV8b_6734, UV8b_8168, UV8b_7478, UV8b_5633, UV8b_7520, UV8b_7464, UV8b_5274, UV8b_7465, UV8b_6845, UV8b_6948, UV8b_6846, UV8b_6239, UV8b_4742, UV8b_4077, UV8b_3375, UV8b_5087, UV8b_5092, UV8b_4036, UV8b_3702, UV8b_3762, UV8b_3140, UV8b_4336, UV8b_2630, UV8b_4033, UV8b_2057, UV8b_3834, UV8b_2626, UV8b_1682, UV8b_3927, UV8b_1167, UV8b_3715, UV8b_3153, UV8b_2627, UV8b_1375, UV8b_1098, UV8b_2628, UV8b_2463, UV8b_3119, UV8b_3139, UV8b_1750, UV8b_1104, UV8b_1376, UV8b_1403, UV8b_274
Amino acid transport across the plasma membrane, and Cellular magnesium ion homeostasis: UV8b_6984, UV8b_6847, UV8b_6743, UV8b_7059, UV8b_6734, UV8b_8168, UV8b_7478, UV8b_5633, UV8b_7464, UV8b_5274, UV8b_7465, UV8b_6845, UV8b_6948, UV8b_6846, UV8b_6239, UV8b_4742, UV8b_4077, UV8b_3375, UV8b_5087, UV8b_4036, UV8b_3702, UV8b_3762, UV8b_3140, UV8b_4336, UV8b_2630, UV8b_4033, UV8b_2057, UV8b_1682, UV8b_3927, UV8b_1167, UV8b_3715, UV8b_3153, UV8b_1375, UV8b_1098, UV8b_3119, UV8b_3139, UV8b_1750, UV8b_1104, UV8b_1376, UV8b_1403, UV8b_274
Amino acid transport across the plasma membrane: UV8b_6984, UV8b_6743, UV8b_7059, UV8b_6734, UV8b_8168, UV8b_7478, UV8b_5633, UV8b_5274, UV8b_6948, UV8b_6239, UV8b_4742, UV8b_4077, UV8b_3375, UV8b_5087, UV8b_4036, UV8b_3702, UV8b_3762, UV8b_3140, UV8b_4336, UV8b_2630, UV8b_4033, UV8b_2057, UV8b_1682, UV8b_3927, UV8b_1167, UV8b_3715, UV8b_3153, UV8b_1375, UV8b_1098, UV8b_3119, UV8b_3139, UV8b_1104, UV8b_1376, UV8b_1403, UV8b_274
Amino acid transport across the plasma membrane: UV8b_6984, UV8b_6743, UV8b_7059, UV8b_6734, UV8b_8168, UV8b_5633, UV8b_6948, UV8b_4742, UV8b_4077, UV8b_5087, UV8b_4036, UV8b_3702, UV8b_3762, UV8b_3140, UV8b_2630, UV8b_4033, UV8b_1682, UV8b_3927, UV8b_1167, UV8b_3715, UV8b_3153, UV8b_1375, UV8b_1098, UV8b_3119, UV8b_3139, UV8b_1104, UV8b_1376, UV8b_1403, UV8b_274
Amino acid transport across the plasma membrane: UV8b_6984, UV8b_6734, UV8b_8168, UV8b_5633, UV8b_6948, UV8b_4742, UV8b_4077, UV8b_5087, UV8b_4036, UV8b_3762, UV8b_2630, UV8b_4033, UV8b_1682, UV8b_3927, UV8b_1167, UV8b_3153, UV8b_1375, UV8b_1098, UV8b_3119, UV8b_1104, UV8b_1376, UV8b_1403, UV8b_274
Amino acid transport across the plasma membrane: UV8b_6734, UV8b_8168, UV8b_5633, UV8b_6948, UV8b_4742, UV8b_4077, UV8b_4036, UV8b_3762, UV8b_2630, UV8b_1682, UV8b_3927, UV8b_3153, UV8b_1375, UV8b_1098, UV8b_3119, UV8b_1104, UV8b_1376, UV8b_274
Mixed, incl. Amylase activity, and Amino acid permease: UV8b_6734, UV8b_5633, UV8b_6948, UV8b_4036, UV8b_3762, UV8b_1682, UV8b_3153, UV8b_1375, UV8b_1098, UV8b_3119, UV8b_1104, UV8b_1376, UV8b_274
Alpha-amylase domain, and Glycoside hydrolase family 31, N-terminal domain: UV8b_6734, UV8b_6948, UV8b_3762, UV8b_3153, UV8b_1098, UV8b_1104
3-deoxy-7-phosphoheptulonate synthase activity, and Amidase: UV8b_7478, UV8b_5274, UV8b_6239, UV8b_4336, UV8b_2057
Cellular magnesium ion homeostasis: UV8b_6847, UV8b_7464, UV8b_7465, UV8b_6845, UV8b_6846
Mixed, incl. Domain of unknown function (DUF3474), and Amino acid permease: UV8b_3834, UV8b_2626, UV8b_2627, UV8b_2628, UV8b_2463
Glycosyl hydrolase family 92, and This family contains a number of hypothetical proteins of about 450 residues in length. Their function is unknown, and most are bacterial. However, structurally this family is part of the 6 hairpin glycosidase superfamily, suggesting a glycosyl ...: UV8b_5444, UV8b_3906, UV8b_3799, UV8b_4185, UV8b_3029
Basic region leucin zipper, and MAPK targets/ Nuclear events mediated by MAP kinases: UV8b_7400, UV8b_7278, UV8b_7403, UV8b_5913, UV8b_4151, UV8b_3646, UV8b_5491, UV8b_3324, UV8b_3434, UV8b_1075, UV8b_554, UV8b_1558, UV8b_109
Mostly uncharacterized, incl. DHHC palmitoyltransferase, and T-complex protein 11: UV8b_8259, UV8b_7466, UV8b_6989, UV8b_6719, UV8b_8363, UV8b_6320, UV8b_7680, UV8b_7160, UV8b_6815, UV8b_5752, UV8b_5666, UV8b_3611, UV8b_5042, UV8b_5708, UV8b_3391, UV8b_4208, UV8b_3813, UV8b_4262, UV8b_1872, UV8b_4352, UV8b_3309, UV8b_2064, UV8b_2910, UV8b_1709, UV8b_446, PFA4, UV8b_481, UV8b_653, UV8b_92, UV8b_1751, UV8b_1040, UV8b_238, UV8b_260
Mostly uncharacterized, incl. T-complex protein 11, and Azole transmembrane transport: UV8b_7466, UV8b_6989, UV8b_6719, UV8b_8363, UV8b_7160, UV8b_5666, UV8b_3611, UV8b_5042, UV8b_5708, UV8b_3391, UV8b_1872, UV8b_4352, UV8b_2064, UV8b_1709, UV8b_446, UV8b_481, UV8b_653, UV8b_1751, UV8b_1040, UV8b_260
Mostly uncharacterized, incl. T-complex protein 11, and Azole transmembrane transport: UV8b_7466, UV8b_8363, UV8b_5666, UV8b_3611, UV8b_5042, UV8b_5708, UV8b_3391, UV8b_1872, UV8b_4352, UV8b_446, UV8b_653, UV8b_1040
Uncharacterized: UV8b_3611, UV8b_5042, UV8b_5708, UV8b_3391, UV8b_4352
Mixed, incl. Arrestin-like, C-terminal, and Basic-leucine zipper domain: UV8b_5913, UV8b_3646, UV8b_5491, UV8b_3324, UV8b_109
